MapMan bin: Vesicle trafficking > post-Golgi trafficking > vesicle tethering > RAB-GTPase activities > F-class RAB GTPase
Species: Utricularia gibba
Database: MapMan bin assignment (PLAZA 5.0)
Identifier: 22.3.4.1.6
Parent bin: Vesicle trafficking > post-Golgi trafficking > vesicle tethering > RAB-GTPase activities

Genes assigned to this bin (3):
- unitig_0.g2637
- unitig_32.g10732
- unitig_8.g4659
